Aeromonas_bestiarum_S6_bc6_testmultiplegenomes (TheMEMOLab/SalmonMicrobialGenomeAtlas_SMGA): Vitamin B12 metabolism
Organism: Aeromonas bestiarum
13 reactions and 7 genes.

1. Cobinamide adenyltransferase (CBIAT), EC 2.5.1.17
   ATP + Cobinamide + H+ <-> Adenosyl cobinamide + triphosphate(5-)  (cytosol)
   Genes: Aeromonas_bestiarum_S6_bc6__testmultiplegenomes.RAST.CDS.3489 or Aeromonas_bestiarum_S6_bc6__testmultiplegenomes.RAST.CDS.1716

2. Adenosyl cobinamide kinase (ADOCBIK), EC 2.7.1.156
   Adenosyl cobinamide + ATP -> Adenosyl cobinamide phosphate + ADP + H+  (cytosol)

3. Adenosyl cobinamide phosphate guanyltransferase (ACBIPGT), EC 2.7.7.62
   Adenosyl cobinamide phosphate + GTP + H+ -> Adenosine-GDP-cobinamide + Diphosphate  (cytosol)

4. Adenosylcobalamin 5-phosphate synthase (ADOCBLS), EC 2.7.8.26
   Adenosine-GDP-cobinamide + N1-(alpha-D-ribosyl)-5,6-dimethylbenzimidazole -> Adenosylcobalamin + GMP + H+  (cytosol)

5. cob(I)alamin adenosyltransferase (CBLAT), EC 2.5.1.17
   ATP + Cob(I)alamin + H+ <-> Adenosylcobalamin + triphosphate(5-)  (cytosol)
   Genes: Aeromonas_bestiarum_S6_bc6__testmultiplegenomes.RAST.CDS.1716 or Aeromonas_bestiarum_S6_bc6__testmultiplegenomes.RAST.CDS.3489

6. Oxygen Independent coproporphyrinogen-III oxidase (CPPPGO2), EC 1.3.98.3, 1.3.99.22
   2 S-Adenosyl-L-methionine + Coproporphyrinogen III -> 2 CO2 + 2 5-Deoxyadenosine + 2 L-methionine + Protoporphyrinogen IX  (cytosol)
   Genes: Aeromonas_bestiarum_S6_bc6__testmultiplegenomes.RAST.CDS.3838

7. protoporphyrinogen oxidase (anaerobic) (PPPGO3), EC 1.3.3.4
   3 Fumarate + Protoporphyrinogen IX -> Protoporphyrin + 3 Succinate  (cytosol)
   Genes: Aeromonas_bestiarum_S6_bc6__testmultiplegenomes.RAST.CDS.3541

8. cob(I)yrinic acid a,c-diamide adenosyltransferase (CYRDAAT), EC 2.5.1.17
   ATP + Cob(I)yrinate a,c diamide + H+ -> Adenosyl cobyrinate diamide + triphosphate(5-)  (cytosol)
   Genes: Aeromonas_bestiarum_S6_bc6__testmultiplegenomes.RAST.CDS.3489 or Aeromonas_bestiarum_S6_bc6__testmultiplegenomes.RAST.CDS.1716

9. alpha-ribazole 5-phosphate phosphatase (RZ5PP), EC 3.1.3.73
   N1-(5-Phospho-alpha-D-ribosyl)-5,6-dimethylbenzimidazole + H2O -> phosphate + N1-(alpha-D-ribosyl)-5,6-dimethylbenzimidazole  (cytosol)

10. S adenosyl L methionine uroporphyrinogen III C methyltransferase (UPP3MT3)
   S-Adenosyl-L-methionine + Uroporphyrinogen III <-> S-Adenosyl-L-homocysteine + H+ + Precorrin 1  (cytosol)
   Genes: Aeromonas_bestiarum_S6_bc6__testmultiplegenomes.RAST.CDS.4549 or Aeromonas_bestiarum_S6_bc6__testmultiplegenomes.RAST.CDS.3452 or Aeromonas_bestiarum_S6_bc6__testmultiplegenomes.RAST.CDS.4410

11. S adenosyl L methionine precorrin 1 C methyltransferase (P1CM)
   S-Adenosyl-L-methionine + Precorrin 1 <-> S-Adenosyl-L-homocysteine + dihydrosirohydrochlorin  (cytosol)
   Genes: Aeromonas_bestiarum_S6_bc6__testmultiplegenomes.RAST.CDS.3452 or Aeromonas_bestiarum_S6_bc6__testmultiplegenomes.RAST.CDS.4549 or Aeromonas_bestiarum_S6_bc6__testmultiplegenomes.RAST.CDS.4410

12. sirohydrochlorin dehydrogenase (NAD) (SHCHD2), EC 1.3.1.76
   dihydrosirohydrochlorin + NAD+ -> H+ + NADH + sirohydrochlorin  (cytosol)
   Genes: Aeromonas_bestiarum_S6_bc6__testmultiplegenomes.RAST.CDS.4410 or Aeromonas_bestiarum_S6_bc6__testmultiplegenomes.RAST.CDS.3452

13. sirohydrochlorin ferrochelatase (SHCHF), EC 4.99.1.4
   Fe2+ + sirohydrochlorin -> 3 H+ + Siroheme  (cytosol)
   Genes: Aeromonas_bestiarum_S6_bc6__testmultiplegenomes.RAST.CDS.4410 or Aeromonas_bestiarum_S6_bc6__testmultiplegenomes.RAST.CDS.3452

Genes: Aeromonas_bestiarum_S6_bc6__testmultiplegenomes.RAST.CDS.3489, Aeromonas_bestiarum_S6_bc6__testmultiplegenomes.RAST.CDS.1716, Aeromonas_bestiarum_S6_bc6__testmultiplegenomes.RAST.CDS.3838, Aeromonas_bestiarum_S6_bc6__testmultiplegenomes.RAST.CDS.3452, Aeromonas_bestiarum_S6_bc6__testmultiplegenomes.RAST.CDS.4549, Aeromonas_bestiarum_S6_bc6__testmultiplegenomes.RAST.CDS.4410, Aeromonas_bestiarum_S6_bc6__testmultiplegenomes.RAST.CDS.3541